# Csa19g015330 targets

Organism: Camelina sativa
Source: PlantRegMap
Method: promoter motif matches that lie in conserved elements or pass the FunTFBS conservation filter

Targets with a functional binding site (FunTFBS) (81):
Csa03g014330, Csa20g081940, Csa07g040860, Csa08g055850, Csa19g058240, Csa04g051810, Csa19g028660, Csa14g057290, Csa07g011050, Csa12g027920, Csa20g081990, Csa08g008530, Csa09g078470, Csa13g034630, Csa14g057280, Csa18g022980, Csa06g029930, Csa11g010590, Csa15g031020, Csa06g040890, Csa07g015720, Csa08g009120, Csa02g076250, Csa11g017620, Csa03g055920,
Csa04g043600, Csa20g024210, Csa20g066500, Csa15g059700, Csa17g055720, Csa17g037890, Csa10g001190, Csa12g084200, Csa18g021140, Csa16g027590, Csa04g051820, Csa01g007590, Csa03g031320, Csa13g002020, Csa03g037640, Csa13g002030, Csa19g050610, Csa08g062490, Csa16g027600, Csa08g062500, Csa07g015980, Csa13g030950, Csa15g002890, Csa10g009740, Csa09g069670,
Csa03g055930, Csa05g081810, Csa09g004950, Csa20g002220, Csa04g049780, Csa05g001900, Csa11g011060, Csa10g033610, Csa04g015920, Csa13g038040, Csa06g040880, Csa03g024210, Csa11g011320, Csa03g024200, Csa09g061830, Csa02g037990, Csa06g040030, Csa11g089740, Csa00590s090, Csa07g033140, Csa09g075210, Csa19g016490, Csa20g002230, Csa11g019070, Csa13g001850,
Csa09g069660, Csa16g004370, Csa15g047280, Csa11g017610, Csa10g001180, Csa09g094570
